# Phenylalanine, tyrosine and tryptophan biosynthesis - Rhodocaloribacter litoris
KEGG pathway rlo00400
Organism: Rhodocaloribacter litoris (Prokaryotes > Bacteria > Rhodothermota > Rhodocaloribacter)
Genes are placed on KEGG's reference pathway by orthology. The organism may not use every step.
Only part of this genome's gene assignments is listed here.
Class: Metabolism > Amino acid metabolism

Tryptophan biosynthesis, chorismate => tryptophan (module M00023, complete in this genome)
(1) Chorismate => Anthranilate. Chorismate + Ammonia <=> Anthranilate + Pyruvate + H2O (R00985, EC 4.1.3.27). Catalysed by anthranilate synthase component I: trpE (GQ464_002090); anthranilate synthase component II: GQ464_002105. Alternatively: Chorismate + L-Glutamine <=> Anthranilate + Pyruvate + L-Glutamate (R00986, EC 4.1.3.27). Catalysed by anthranilate synthase component I: trpE; anthranilate synthase component II: GQ464_002105.
(2) Anthranilate <=> N-(5-Phospho-D-ribosyl)anthranilate. N-(5-Phospho-D-ribosyl)anthranilate + Diphosphate <=> Anthranilate + 5-Phospho-alpha-D-ribose 1-diphosphate (R01073, EC 2.4.2.18). Catalysed by anthranilate phosphoribosyltransferase: trpD (GQ464_002110).
(3) N-(5-Phospho-D-ribosyl)anthranilate <=> 1-(2-Carboxyphenylamino)-1-deoxy-D-ribulose 5-phosphate (R03509, EC 5.3.1.24). Catalysed by phosphoribosylanthranilate isomerase: GQ464_002120.
(4) 1-(2-Carboxyphenylamino)-1-deoxy-D-ribulose 5-phosphate <=> Indoleglycerol phosphate. 1-(2-Carboxyphenylamino)-1-deoxy-D-ribulose 5-phosphate <=> Indoleglycerol phosphate + CO2 + H2O (R03508, EC 4.1.1.48). Catalysed by indole-3-glycerol phosphate synthase: trpC (GQ464_002115).
(5) Indoleglycerol phosphate <=> L-Tryptophan. L-Serine + Indoleglycerol phosphate <=> L-Tryptophan + D-Glyceraldehyde 3-phosphate + H2O (R02722, EC 4.2.1.20). Catalysed by tryptophan synthase alpha chain: trpA (GQ464_002130); tryptophan synthase beta chain: trpB (GQ464_002125).

Shikimate pathway, phosphoenolpyruvate + erythrose-4P => chorismate (module M00022, partly present)
(1) Phosphoenolpyruvate + D-Erythrose 4-phosphate => 2-Dehydro-3-deoxy-D-arabino-heptonate 7-phosphate. Phosphoenolpyruvate + D-Erythrose 4-phosphate + H2O <=> 2-Dehydro-3-deoxy-D-arabino-heptonate 7-phosphate + Orthophosphate (R01826, EC 2.5.1.54). Catalysed by 3-deoxy-7-phosphoheptulonate synthase: GQ464_013095; 3-deoxy-7-phosphoheptulonate synthase: aroF (GQ464_013695).
(2) 2-Dehydro-3-deoxy-D-arabino-heptonate 7-phosphate => 3-Dehydroquinate. 2-Dehydro-3-deoxy-D-arabino-heptonate 7-phosphate <=> 3-Dehydroquinate + Orthophosphate (R03083, EC 4.2.3.4). Catalysed by 3-dehydroquinate synthase: aroB (GQ464_015805).
(3) 3-Dehydroquinate <=> 3-Dehydroshikimate. 3-Dehydroquinate <=> 3-Dehydroshikimate + H2O (R03084, EC 4.2.1.10). Catalysed by 3-dehydroquinate dehydratase II: aroQ (GQ464_006715).
(4) 3-Dehydroshikimate <=> Shikimate. Reaction R02413.
(5) Shikimate => Shikimate 3-phosphate. ATP + Shikimate <=> ADP + Shikimate 3-phosphate (R02412, EC 2.7.1.71). Catalysed by shikimate kinase: GQ464_016955.
(6) Shikimate 3-phosphate <=> 5-O-(1-Carboxyvinyl)-3-phosphoshikimate. Phosphoenolpyruvate + Shikimate 3-phosphate <=> Orthophosphate + 5-O-(1-Carboxyvinyl)-3-phosphoshikimate (R03460, EC 2.5.1.19). Catalysed by 3-phosphoshikimate 1-carboxyvinyltransferase: aroA (GQ464_007620).
(7) 5-O-(1-Carboxyvinyl)-3-phosphoshikimate => Chorismate. 5-O-(1-Carboxyvinyl)-3-phosphoshikimate <=> Chorismate + Orthophosphate (R01714, EC 4.2.3.5). Catalysed by chorismate synthase: aroC (GQ464_002620).

Phenylalanine biosynthesis, chorismate => phenylpyruvate => phenylalanine (module M00024, partly present)
(1) Chorismate <=> Prephenate (R01715, EC 5.4.99.5). Catalysed by chorismate mutase: pheA (GQ464_005125).
(2) Prephenate => Phenylpyruvate. Prephenate <=> Phenylpyruvate + H2O + CO2 (R01373, EC 4.2.1.51). Catalysed by prephenate dehydratase: pheA (GQ464_006285).
(3) Phenylpyruvate <=> L-Phenylalanine. L-Phenylalanine + 2-Oxoglutarate <=> Phenylpyruvate + L-Glutamate (R00694, EC 2.6.1.1, 2.6.1.9). Catalysed by aspartate aminotransferase: GQ464_014190; histidinol-phosphate aminotransferase: hisC (GQ464_013470).

Tyrosine biosynthesis, chorismate => HPP => tyrosine (module M00025, partly present)
(1) Chorismate <=> Prephenate. Reaction R01715 (pheA), as in step 1 of module M00024.
(2) Prephenate <=> 3-(4-Hydroxyphenyl)pyruvate. Prephenate + NAD+ <=> 3-(4-Hydroxyphenyl)pyruvate + CO2 + NADH + H+ (R01728, EC 1.3.1.12). Catalysed by prephenate dehydrogenase: GQ464_014920.
(3) 3-(4-Hydroxyphenyl)pyruvate <=> L-Tyrosine. L-Tyrosine + 2-Oxoglutarate <=> 3-(4-Hydroxyphenyl)pyruvate + L-Glutamate (R00734, EC 2.6.1.1, 2.6.1.9). Catalysed by aspartate aminotransferase: GQ464_014190; histidinol-phosphate aminotransferase: hisC.

Further reactions
L-Arogenate => L-Phenylalanine. L-Arogenate <=> L-Phenylalanine + H2O + CO2 (R00691, EC 4.2.1.51). Catalysed by prephenate dehydratase: pheA.
Indoleglycerol phosphate <=> Indole. Indoleglycerol phosphate <=> Indole + D-Glyceraldehyde 3-phosphate (R02340, EC 4.2.1.20). Catalysed by tryptophan synthase alpha chain: trpA; tryptophan synthase beta chain: trpB.
Indole => L-Tryptophan. L-Serine + Indole <=> L-Tryptophan + H2O (R00674, EC 4.2.1.20). Catalysed by tryptophan synthase alpha chain: trpA; tryptophan synthase beta chain: trpB.

Modules complete in this genome
Tryptophan biosynthesis, chorismate => tryptophan (M00023)
